Bacterial secretion system - Alistipes communis
KEGG pathway acou03070
Organism: Alistipes communis (Prokaryotes > Bacteria > Bacteroidota > Alistipes)
Derived from the reference map by orthology, which does not show that the pathway is active here.
Class: Environmental Information Processing > Membrane transport

[Genes]
  A5CBH24_01010: transporter [K12340]
  A5CBH24_06500: transporter [K12340]
  A5CBH24_12690: transporter [K12340]
  A5CBH24_26550: transporter [K12340]
  A5CBH24_19120: protein translocase subunit SecDF [K12257]
  secE (A5CBH24_07090): protein translocase subunit SecE [K03073]
  A5CBH24_18980: hypothetical protein [K03075]
  secY (A5CBH24_10030): protein translocase subunit SecY [K03076]
  A5CBH24_21220: preprotein translocase subunit YajC [K03210]
  yidC (A5CBH24_02160): membrane protein insertase YidC [K03217]
  secA (A5CBH24_26380): protein translocase subunit SecA [K03070; EC 7.4.2.8]
  ftsY (A5CBH24_07780): signal recognition particle receptor FtsY [K03110]
  ffh (A5CBH24_20830): signal recognition particle protein [K03106; EC 3.6.5.4]
  tatA_1 (A5CBH24_06680): Sec-independent protein translocase protein TatA [K03116]
  tatA_2 (A5CBH24_09050): Sec-independent protein translocase protein TatA [K03116]
  tatC (A5CBH24_06640): Sec-independent protein translocase protein TatC [K03118]
